# O-Antigen nucleotide sugar biosynthesis - Alistipes shahii
KEGG pathway ash00541
Organism: Alistipes shahii (Prokaryotes > Bacteria > Bacteroidota > Alistipes)
The steps and any description are KEGG's general ones. This genome's genes are matched to them by orthology.
Class: Metabolism > Glycan biosynthesis and metabolism

CMP-KDO biosynthesis, ribulose-5P => CMP-KDO (module M00063, complete in this genome):
(1) D-Ribulose 5-phosphate <=> D-Arabinose 5-phosphate. D-Arabinose 5-phosphate <=> D-Ribulose 5-phosphate (R01530, EC 5.3.1.13). Catalysed by arabinose-5-phosphate isomerase: AL1_29710.
(2) D-Arabinose 5-phosphate => 3-Deoxy-D-manno-octulosonate 8-phosphate. 3-Deoxy-D-manno-octulosonate 8-phosphate + Orthophosphate <=> Phosphoenolpyruvate + D-Arabinose 5-phosphate + H2O (R03254, EC 2.5.1.55). Catalysed by 2-dehydro-3-deoxyphosphooctonate aldolase (KDO 8-P synthase): AL1_29720.
(3) 3-Deoxy-D-manno-octulosonate 8-phosphate => 3-Deoxy-D-manno-octulosonate. 3-Deoxy-D-manno-octulosonate 8-phosphate + H2O <=> 3-Deoxy-D-manno-octulosonate + Orthophosphate (R03350, EC 3.1.3.45). Catalysed by 3-deoxy-D-manno-octulosonate 8-phosphate phosphatase (KDO 8-P phosphatase): AL1_15310.
(4) 3-Deoxy-D-manno-octulosonate => CMP-3-deoxy-D-manno-octulosonate. CTP + 3-Deoxy-D-manno-octulosonate <=> Diphosphate + CMP-3-deoxy-D-manno-octulosonate (R03351, EC 2.7.7.38). Catalysed by 3-deoxy-manno-octulosonate cytidylyltransferase (CMP-KDO synthetase): AL1_29730.

dTDP-L-Rha biosynthesis, Glc-1P => dTDP-L-Rha (module M00793, complete in this genome):
(1) D-Glucose 1-phosphate => dTDP-glucose. dTTP + D-Glucose 1-phosphate <=> Diphosphate + dTDP-glucose (R02328, EC 2.7.7.24). Catalysed by glucose-1-phosphate thymidylyltransferase: AL1_04490, AL1_18590.
(2) dTDP-glucose => dTDP-4-oxo-6-deoxy-D-glucose. dTDP-glucose <=> dTDP-4-oxo-6-deoxy-D-glucose + H2O (R06513, EC 4.2.1.46). Catalysed by dTDP-glucose 4,6-dehydratase: AL1_04460, AL1_18610.
(3) dTDP-4-oxo-6-deoxy-D-glucose <=> dTDP-4-dehydro-beta-L-rhamnose (R06514, EC 5.1.3.13). Catalysed by dTDP-4-dehydrorhamnose 3,5-epimerase: AL1_04480.
(4) dTDP-4-dehydro-beta-L-rhamnose => dTDP-L-rhamnose. dTDP-L-rhamnose + NADP+ <=> dTDP-4-dehydro-beta-L-rhamnose + NADPH + H+ (R02777, EC 1.1.1.133). Catalysed by dTDP-4-dehydrorhamnose reductase: AL1_04470.

UDP-GalNAcA biosynthesis, UDP-GlcNAc => UDP-GalNAcA (module M01036, complete in this genome):
(1) UDP-N-acetyl-alpha-D-glucosamine => UDP-N-acetyl-2-amino-2-deoxy-D-glucuronate. UDP-N-acetyl-alpha-D-glucosamine + 2 NAD+ + H2O <=> UDP-N-acetyl-2-amino-2-deoxy-D-glucuronate + 2 NADH + 2 H+ (R00421, EC 1.1.1.136). Catalysed by UDP-N-acetyl-D-glucosamine/UDP-N-acetyl-D-galactosamine dehydrogenase: AL1_18430.
(2) UDP-N-acetyl-2-amino-2-deoxy-D-glucuronate <=> UDP-N-acetyl-D-galactosaminuronic acid (R08706, EC 5.1.3.45). Catalysed by UDP-N-acetylglucosamine/UDP-N-acetyl-alpha-D-glucosaminouronate 4-epimerase: AL1_18440.
(3) From the substrate of step 1: UDP-N-acetyl-alpha-D-glucosamine <=> UDP-N-acetyl-D-galactosamine (R00418, EC 5.1.3.7). Catalysed by UDP-N-acetylglucosamine/UDP-N-acetyl-alpha-D-glucosaminouronate 4-epimerase: AL1_18440.
(4) UDP-N-acetyl-D-galactosamine => UDP-N-acetyl-D-galactosaminuronic acid. UDP-N-acetyl-D-galactosamine + 2 NAD+ + H2O <=> UDP-N-acetyl-D-galactosaminuronic acid + 2 NADH + 2 H+ (R06894, EC 1.1.1.-). Catalysed by UDP-N-acetyl-D-glucosamine/UDP-N-acetyl-D-galactosamine dehydrogenase: AL1_18430.

CDP-Abe biosynthesis, Glc-1P => CDP-Abe (module M01030, partly present):
(1) D-Glucose 1-phosphate <=> CDP-glucose. CTP + D-Glucose 1-phosphate <=> Diphosphate + CDP-glucose (R00956, EC 2.7.7.33). Catalysed by glucose-1-phosphate cytidylyltransferase: AL1_18350.
(2) CDP-glucose => CDP-4-dehydro-6-deoxy-D-glucose. CDP-glucose <=> CDP-4-dehydro-6-deoxy-D-glucose + H2O (R02426, EC 4.2.1.45). Catalysed by CDP-glucose 4,6-dehydratase: AL1_18340.
(3) CDP-4-dehydro-6-deoxy-D-glucose => CDP-4-dehydro-3,6-dideoxy-D-glucose. Reaction R03391 or R03392. No gene is listed for this step.
(4) CDP-4-dehydro-3,6-dideoxy-D-glucose => CDP-abequose. Reaction R08711. No gene is listed for this step.

Further reactions:
  UDP-glucose => UDP-glucuronate. UDP-glucose + H2O + 2 NAD+ <=> UDP-glucuronate + 2 NADH + 2 H+ (R00286, EC 1.1.1.22). Catalysed by UDPglucose 6-dehydrogenase: AL1_26410.
  D-Mannose 1-phosphate <=> GDP-mannose. GTP + D-Mannose 1-phosphate <=> Diphosphate + GDP-mannose (R00885, EC 2.7.7.13). Catalysed by mannose-1-phosphate guanylyltransferase: AL1_30410.

Other genes on the map:
  AL1_18330: dTDP-4-dehydrorhamnose 3,5-epimerase and related enzymes

Modules complete in this genome:
  CMP-KDO biosynthesis, ribulose-5P => CMP-KDO (M00063)
  dTDP-L-Rha biosynthesis, Glc-1P => dTDP-L-Rha (M00793)
  UDP-GalNAcA biosynthesis, UDP-GlcNAc => UDP-GalNAcA (M01036)
